Ascorbate and aldarate metabolism - Niabella ginsenosidivorans
KEGG pathway nia00053
Organism: Niabella ginsenosidivorans (Prokaryotes > Bacteria > Bacteroidota > Niabella)
Genes are placed on KEGG's reference pathway by orthology. The organism may not use every step.
Class: Metabolism > Carbohydrate metabolism

Reactions
* UDP-glucose => UDP-glucuronate. UDP-glucose + H2O + 2 NAD+ <=> UDP-glucuronate + 2 NADH + 2 H+ (R00286, EC 1.1.1.22). Catalysed by UDPglucose 6-dehydrogenase: A8C56_06200, A8C56_05050.
* L-Gulonate <=> L-Gulono-1,4-lactone. L-Gulono-1,4-lactone + H2O <=> L-Gulonate (R02933, EC 3.1.1.17). Catalysed by gluconolactonase: A8C56_15040.
* L-Ribulose 5-phosphate <=> D-Xylulose 5-phosphate (R05850, EC 5.1.3.4). Catalysed by L-ribulose-5-phosphate 4-epimerase: araD (A8C56_11555), araD (A8C56_18675).
* myo-Inositol => D-Glucuronate. myo-Inositol + Oxygen <=> D-Glucuronate + H2O (R01184, EC 1.13.99.1). Catalysed by inositol oxygenase: A8C56_11870.
* L-Galactose => L-Galactono-1,4-lactone. L-Galactose + NAD+ <=> L-Galactono-1,4-lactone + NADH + H+ (R07675, EC 1.1.1.122). Catalysed by D-threo-aldose 1-dehydrogenase: A8C56_22240.
* D-Glucuronolactone <=> D-Glucarate. D-Glucuronolactone + NAD+ + 2 H2O <=> D-Glucarate + NADH + H+ (R02957, EC 1.2.1.3). Catalysed by aldehyde dehydrogenase (NAD+): A8C56_17435.
* 2,5-Dioxopentanoate <=> 2-Oxoglutarate. 2,5-Dioxopentanoate + NADP+ + H2O <=> 2-Oxoglutarate + NADPH + H+ (R00264, EC 1.2.1.26, 1.2.1.3). Catalysed by aldehyde dehydrogenase (NAD+): A8C56_17435; 2,5-dioxopentanoate dehydrogenase: A8C56_18690.
